Organism: Neoakkermansia glycaniphila. Proteins placed by automatic annotation (unreviewed entries).

Sub-pathway: AMP from ADP
Step 1 of 1: adenylate kinase (EC 2.7.4.3). Genes: adk (PYTT_0923, A0A1H6L796)
  AMP + ATP = 2 ADP [RHEA:12973]

Pathway: AMP biosynthesis via salvage pathway (purine metabolism) in Neoakkermansia glycaniphila.
